MapMan bin: Protein translocation > endoplasmic reticulum > co-translational insertion system > SRP (signal recognition particle) receptor complex > component SR-alpha
Species: Triticum aestivum
Database: MapMan bin assignment (PLAZA 5.0)
Identifier: 23.3.1.2.1
Parent bin: Protein translocation > endoplasmic reticulum > co-translational insertion system > SRP (signal recognition particle) receptor complex

Genes assigned to this bin (6):
LOC123099118 LOC123132113 LOC123136135 LOC123143650 LOC123093910 LOC123106076
